Organism: Solanum lycopersicum
Source: MapMan bin assignment (PLAZA 5.0)

Genes assigned to this bin (4):
LOC101252746, LOC101257555, LOC101251877, LOC101247127

MapMan bin: RNA processing > RNA surveillance > mRNA deadenylation-dependent decay > mRNA deadenylation > CCR4-NOT complex > component NOT4
Identifier: 16.4.2.1.2.6
Parent bin: RNA processing > RNA surveillance > mRNA deadenylation-dependent decay > mRNA deadenylation > CCR4-NOT complex
